A KEGG organism pathway
Organism: Canis lupus familiaris (dog) (Eukaryotes > Animals > Mammals > Carnivora)
Derived from the reference map by orthology, which does not show that the pathway is active here.

Interactions and regulation (reference wiring, genes placed by orthology)
- AMFR activates the complex of UBA52 group (UBA52, RPS27A, UBB, UBC, 102151129 [RP-L40e]) + MFN1 group (MFN1, MFN2, RHOT1, RHOT2, FKBP8, TOMM70) by ubiquitination.
- SMURF2/SMURF1 activates the complex of UBA52 group + MFN1 group by ubiquitination.
- TRAF2 activates the complex of UBA52 group + MFN1 group by ubiquitination.
- MARCHF5 activates the complex of UBA52 group + MFN1 group by ubiquitination.
- AMBRA1 activates PINK1 and HUWE1.
- PINK1 activates BCL2L1 by phosphorylation.
- BCL2L1 inhibits PGAM5.
- PGAM5 inhibits FUNDC1 by dephosphorylation.
- FUNDC1 binds GABARAP group (GABARAP, GABARAPL2, GABARAPL1, MAP1LC3A, MAP1LC3B, MAP1LC3C).
- HUWE1 activates the complex of UBA52 group + MFN1 group by ubiquitination.
- The complex of PINK1 + TOMM40L/TOMM40 + TOMM70 + TOMM20/TOMM20L + TOMM7 activates SIAH1, ARIH1 and BECN1/BECN2.
- The complex of PINK1 + TOMM40L/TOMM40 + TOMM70 + TOMM20/TOMM20L + TOMM7 activates PRKN by phosphorylation.
- ARIH1 activates the complex of UBA52 group + MFN1 group by ubiquitination.
- SIAH1 activates the complex of UBA52 group + MFN1 group by ubiquitination.
- PRKN activates the complex of UBA52 group + MFN1 group by ubiquitination.
- PRKN inhibits MFN2.
- MFN2 binds OPA1.
- MUL1 activates the complex of UBA52 group + MFN1 group by ubiquitination.
- TBK1 activates SQSTM1, CALCOCO2 and OPTN by phosphorylation.
- CALCOCO2 binds GABARAP group.
- SQSTM1 binds GABARAP group.
- OPTN binds GABARAP group.
- USP8 activates PRKN.
- USP15 inhibits MFN1 group.
- MFN1 group binds TAX1BP1, SQSTM1, CALCOCO2, OPTN and NBR1.
- TAX1BP1 binds GABARAP group.
- NBR1 binds GABARAP group.
- USP30 inhibits MFN1 group.
- CSNK2A1/CSNK2A2/CSNK2B inhibits FUNDC1 by phosphorylation.
- SRC inhibits FUNDC1 by phosphorylation.
- ULK1 activates FUNDC1, BNIP3 and BNIP3L by phosphorylation.
- BNIP3L binds GABARAP group.
- BNIP3 binds GABARAP group.
- EIF2AK3 phosphorylates EIF2S1.
- EIF2S1 activates ATF4.
- ATF4 induces expression of PRKN.
- HRAS group (HRAS, KRAS, NRAS, MRAS, RRAS, RRAS2) indirectly activates HIF1A.
- HIF1A induces expression of BNIP3 and BNIP3L.
- MAPK9/MAPK8/MAPK10 activates JUN by phosphorylation.
- E2F1 induces expression of BNIP3.
- RELA represses expression of BNIP3.
- BCL2L13 binds GABARAP group.
- FKBP8 binds GABARAP group.
- MUL1 binds GABARAP group.
- SAMM50 binds GABARAP group.
- PHB2 binds GABARAP group.
- NLRX1 binds GABARAP group.
- MTX2/MTX1/MTX3 binds GABARAP group.
- FOXO3 activates CITED2.
- CITED2 represses expression of BNIP3L.
- SP1 induces expression of BNIP3L.
- TP53 induces expression of BNIP3L.
- The complex of MON1A/MON1B + CCZ1 activates RAB7A/RAB7B.
- PRKN indirectly activates MITF, TFEB and TFE3.
- FIS1 activates TBC1D15/TBC1D17.
- TBC1D15/TBC1D17 activates RAB7A/RAB7B.

Genes
- HRAS (403735): GTPase HRas isoform 1 [K02833]
- 102151129: ubiquitin-60S ribosomal protein L40-like [K02927]
- UBA52 (403722): ubiquitin-60S ribosomal protein L40 [K02927]
- RPS27A (474599): ubiquitin-40S ribosomal protein S27a [K02977]
- CSNK2A1 (477185): casein kinase II subunit alpha isoform X1 [K03097; EC 2.7.11.1]
- CSNK2A2 (478108): casein kinase II subunit alpha' isoform X1 [K03097; EC 2.7.11.1]
- CSNK2B (474844): casein kinase II subunit beta isoform X2 [K03115]
- TRAF2 (480673): TNF receptor-associated factor 2 isoform X2 [K03173; EC 2.3.2.27]
- EIF2S1 (480361): eukaryotic translation initiation factor 2 subunit 1 [K03237]
- ATF4 (474503): cyclic AMP-dependent transcription factor ATF-4 [K04374]
- MAPK9 (474652): mitogen-activated protein kinase 9 isoform X4 [K04440; EC 2.7.11.24]
- MAPK8 (477746): mitogen-activated protein kinase 8 isoform X1 [K04440; EC 2.7.11.24]
- MAPK10 (478464): mitogen-activated protein kinase 10 isoform X1 [K04440; EC 2.7.11.24]
- JUN (609429): transcription factor AP-1 [K04448]
- TP53 (403869): cellular tumor antigen p53 [K04451]
- SIAH1 (100856496): E3 ubiquitin-protein ligase SIAH1 isoform X1 [K04506; EC 2.3.2.27]
- PRKN (612316): E3 ubiquitin-protein ligase parkin isoform X1 [K04556; EC 2.3.2.31]
- BCL2L1 (403618): bcl-2-like protein 1 [K04570]
- SMURF2 (480470): E3 ubiquitin-protein ligase SMURF2 [K04678; EC 2.3.2.26]
- SMURF1 (608821): E3 ubiquitin-protein ligase SMURF1 isoform X1 [K04678; EC 2.3.2.26]
- SP1 (486507): transcription factor Sp1 isoform X2 [K04684]
- RELA (483729): transcription factor p65 isoform X2 [K04735]
- TBK1 (481145): serine/threonine-protein kinase TBK1 isoform X2 [K05410; EC 2.7.11.10]
- PINK1 (100688445): serine/threonine-protein kinase PINK1, mitochondrial [K05688; EC 2.7.11.1]
- SRC (485864): proto-oncogene tyrosine-protein kinase Src isoform X1 [K05704; EC 2.7.10.2]
- MFN2 (487439): mitofusin-2 [K06030; EC 3.6.5.-]
- SAMM50 (474473): sorting and assembly machinery component 50 homolog [K07277]
- KRAS (403871): GTPase KRas isoform X1 [K07827]
- NRAS (403872): GTPase NRas [K07828]
- RRAS (476413): ras-related protein R-Ras [K07829]
- RRAS2 (476865): ras-related protein R-Ras2 isoform X3 [K07830]
- MRAS (477082): ras-related protein M-Ras isoform X1 [K07831]
- RHOT1 (480613): mitochondrial Rho GTPase 1 isoform X4 [K07870; EC 3.6.5.-]
- RHOT2 (479893): mitochondrial Rho GTPase 2 isoform X5 [K07871; EC 3.6.5.-]
- RAB5A (404008): ras-related protein Rab-5A [K07887]
- RAB5B (474394): ras-related protein Rab-5B [K07888]
- RAB5C (403941): ras-related protein Rab-5C [K07889]
- RAB7A (404007): ras-related protein Rab-7a [K07897; EC 3.6.5.2]
- RAB7B (488576): ras-related protein Rab-7b isoform X1 [K07898]
- HIF1A (480348): hypoxia-inducible factor 1-alpha [K08268]
- BECN1 (480513): beclin-1 isoform X1 [K08334]
- BECN2 (490371): beclin-2 isoform X1 [K08334]
- GABARAP (479479): gamma-aminobutyric acid receptor-associated protein [K08341]
- GABARAPL2 (479646): gamma-aminobutyric acid receptor-associated protein-like 2 isoform X1 [K08341]
- GABARAPL1 (612919): gamma-aminobutyric acid receptor-associated protein-like 1 [K08341]
- UBB (479513): polyubiquitin-B [K08770]
- UBC (610457): polyubiquitin-C [K08770]
- EIF2AK3 (475756): eukaryotic translation initiation factor 2-alpha kinase 3 isoform X2 [K08860; EC 2.7.11.1]
- TFE3 (491872): transcription factor E3 isoform X2 [K09105]
- FOXO3 (481954): forkhead box protein O3 [K09408]
- MITF (415126): microphthalmia-associated transcription factor [K09455]
- FKBP8 (484819): peptidyl-prolyl cis-trans isomerase FKBP8 isoform X2 [K09574; EC 5.2.1.8]
- MAP1LC3A (477201): microtubule-associated proteins 1A/1B light chain 3A [K10435]
- MAP1LC3B (479619): microtubule-associated proteins 1A/1B light chain 3B isoform X1 [K10435]
- MAP1LC3C (611659): microtubule-associated proteins 1A/1B light chain 3C [K10435]
- HUWE1 (480931): E3 ubiquitin-protein ligase HUWE1 isoform X7 [K10592; EC 2.3.2.26]
- AMFR (487269): E3 ubiquitin-protein ligase AMFR isoform X3 [K10636; EC 2.3.2.36]
- MARCHF5 (612766): E3 ubiquitin-protein ligase MARCHF5 isoform X2 [K10660; EC 2.3.2.27]
- TOMM40L (609819): mitochondrial import receptor subunit TOM40B isoform X2 [K11518]
- TOMM40 (611055): mitochondrial import receptor subunit TOM40 homolog [K11518]
- USP8 (478299): ubiquitin carboxyl-terminal hydrolase 8 isoform X2 [K11839; EC 3.4.19.12]
- USP30 (611662): ubiquitin carboxyl-terminal hydrolase 30 isoform X1 [K11851; EC 3.4.19.12]
- ARIH1 (478359): E3 ubiquitin-protein ligase ARIH1 isoform X2 [K11968; EC 2.3.2.31]
- NLRX1 (489370): NLR family member X1 isoform X1 [K12653]
- VCP (481590): transitional endoplasmic reticulum ATPase [K13525]
- SQSTM1 (481459): sequestosome-1 isoform X4 [K14381]
- BNIP3 (607408): BCL2/adenovirus E1B 19 kDa protein-interacting protein 3 isoform X2 [K15464]
- BNIP3L (608552): BCL2/adenovirus E1B 19 kDa protein-interacting protein 3-like isoform X2 [K15465]
- BCL2L13 (477742): Bcl-2-like protein 13 [K15485]
- TFEB (609046): transcription factor EB [K15590]
- PGAM5 (486221): serine/threonine-protein phosphatase PGAM5, mitochondrial isoform X5 [K15637; EC 3.1.3.16]
- MUL1 (487394): mitochondrial ubiquitin ligase activator of NFKB 1 isoform X2 [K15688; EC 2.3.2.27]
- OPA1 (477129): dynamin-like 120 kDa protein, mitochondrial isoform X3 [K17079; EC 3.6.5.5]
- PHB2 (486716): prohibitin-2 [K17081]
- E2F1 (485839): transcription factor E2F1 [K17454]
- TOMM70 (478541): mitochondrial import receptor subunit TOM70 isoform X2 [K17768]
- TOMM20 (100682999): mitochondrial import receptor subunit TOM20 homolog [K17770]
- TOMM20L (611183): TOMM20-like protein 1 [K17770]
- TOMM7 (482351): mitochondrial import receptor subunit TOM7 homolog [K17771]
- MTX2 (478811): metaxin-2 isoform X1 [K17776]
- MTX1 (480130): metaxin-1 isoform X1 [K17776]
- MTX3 (488931): metaxin-3 isoform X4 [K17776]
- ATG9A (102154798): autophagy-related protein 9A isoform X1 [K17907]
- ATG9B (482799): autophagy-related protein 9B [K17907]
- FIS1 (479728): mitochondrial fission 1 protein [K17969]
- AMBRA1 (483634): activating molecule in BECN1-regulated autophagy protein 1 isoform X1 [K17985]
- FUNDC1 (491842): FUN14 domain-containing protein 1 [K17986]
- NBR1 (480509): next to BRCA1 gene 1 protein [K17987]
- TBC1D17 (484372): TBC1 domain family member 17 [K19945]
- OPTN (478003): optineurin isoform X1 [K19946]
- TBC1D15 (474451): TBC1 domain family member 15 isoform X2 [K20168]
- MON1A (476619): vacuolar fusion protein MON1 homolog A isoform X5 [K20195]
- MON1B (489705): vacuolar fusion protein MON1 homolog B [K20195]
- USP15 (474424): ubiquitin carboxyl-terminal hydrolase 15 isoform X5 [K21343; EC 3.4.19.12]
- TAX1BP1 (475264): tax1-binding protein 1 isoform X1 [K21347]
- CALCOCO2 (480545): calcium-binding and coiled-coil domain-containing protein 2 isoform X6 [K21348]
- MFN1 (488086): mitofusin-1 [K21356; EC 3.6.5.-]
- ULK1 (477437): serine/threonine-protein kinase ULK1 isoform X3 [K21357; EC 2.7.11.1]
- CITED2 (484010): Cbp/p300-interacting transactivator 2 [K21361]
- CCZ1 (479750): vacuolar fusion protein CCZ1 homolog isoform X1 [K27045]

This pathway is Mitophagy - animal - Canis lupus familiaris (dog).
KEGG pathway cfa04137
Class: Cellular Processes > Transport and catabolism

Mitochondria act as the energy powerhouse of the cell, and are essential for eukaryotic cells to grow and function normally. However, deleterious byproducts of oxidative phosphorylation process called reactive oxidative species (ROS) lead to mitochondrial dysfunction. If the damage is too excessive to be repaired, such mitochondria are selectively recognized and targeted for degradation by a specific mode of autophagy, termed mitophagy. The loss of the mitochondrial membrane potential can induce mitophagy, involving the kinase PINK1 and the E3 ligase Parkin. PINK1 serves as the sensor for the mitochondrial depolarization and recruits Parkin, followed by ubiquitin-dependent recruitment of mitophagy receptors. There are also several PINK1/Parkin-independent mitophagy pathways, in which a group of LIR-containing receptors are required in response to different stimuli. Mitophagy contributes to the maintenance of a healthy mitochondrial network and the prevention of programmed cell death.
